One subsystem of EMBL GEMs Paenibacillus odorifer DSM 15391, a genome-scale metabolic model of Paenibacillus odorifer DSM 15391: 19 reactions and 16 genes.
The model file names no subsystems; reactions are grouped by the subsystem or pathway that their identifiers have in BiGG, VMH, KEGG or MetaCyc, so a group may be only a fragment of its pathway.

reaction | equation | compartment | EC | gene rule | PMID
Tetrahydrodipicolinate acetyltransferase | Acetyl-CoA + H2O + 2,3,4,5-Tetrahydrodipicolinate => Coenzyme A + N Acetyl L 2 amino 6 oxopimelate | cytosol | 2.3.1.-, 2.3.1.89 | PODO_RS27705 [WP_038573596_1] | -
Acetyl L L diaminopimelate aminotransferase | L-Glutamate + N Acetyl L 2 amino 6 oxopimelate => 2-Oxoglutarate + N6 Acetyl LL 2 6 diaminopimelate | cytosol | - | PODO_RS04990 [WP_038568972_1] | -
N6 acetyl LL 2 6 diaminoheptanedioate amidohydrolase | H2O + N6 Acetyl LL 2 6 diaminopimelate <=> LL-2,6-Diaminoheptanedioate + Acetate | cytosol | - | PODO_RS22120 [WP_052097243_1] | -
Dihydroxy acid dehydratase  2 3 dihydroxy 3 methylpentanoate | (R)-2,3-Dihydroxy-3-methylpentanoate => H2O + R 2 Oxo 3 methylpentanoate | cytosol | - | ilvD [WP_036680967_1] | -
Isoleucine dehydrogenase | H2O + L-Isoleucine + Nicotinamide adenine dinucleotide <=> H+ + Nicotinamide adenine dinucleotide - reduced + Ammonium + R 2 Oxo 3 methylpentanoate | cytosol | 1.4.1.20, 1.4.1.9 | PODO_RS04470 [WP_038568887_1] | -
3 hydroxyisobutyrate dehydrogenase | Nicotinamide adenine dinucleotide + 3-Hydroxy-2-methylpropanoate => H+ + Nicotinamide adenine dinucleotide - reduced + 2R 2 Methyl 3 oxopropanoate | cytosol | - | PODO_RS15455 [WP_036677038_1] | -
Imidazole glycerol 3 phosphate synthase | L-Glutamine + 5-[(5-phospho-1-deoxyribulos-1-ylamino)methylideneamino]-1-(5-phosphoribosyl)imidazole-4-carboxamide => 5-Amino-1-(5-Phospho-D-ribosyl)imidazole-4-carboxamide + D-erythro-1-(Imidazol-4-yl)glycerol 3-phosphate + L-Glutamate + 2 H+ | cytosol | 2.4.2.-, 4.1.3.-, 4.3.2. | hisF [WP_036687077_1] | -
Imidazoleglycerol phosphate dehydratase | D-erythro-1-(Imidazol-4-yl)glycerol 3-phosphate + H+ => H2O + 3-(Imidazol-4-yl)-2-oxopropyl phosphate | cytosol | 4.2.1.19 | hisB [WP_036687073_1] | -
Histidinol phosphate transaminase | L-Glutamate + 3-(Imidazol-4-yl)-2-oxopropyl phosphate => 2-Oxoglutarate + H+ + L-Histidinol phosphate | cytosol | 2.6.1.9 | hisH [WP_038568103_1] or hisC [WP_038574657_1] | -
Ornithine transacetylase | N2-Acetyl-L-ornithine + L-Glutamate <=> N-Acetyl-L-glutamate + L Ornithine | cytosol | 2.3.1.35 | argJ [WP_038573580_1] | -
Ornithine carbamoyltransferase | Carbamoyl phosphate + L Ornithine <=> L-Citrulline + H+ + Phosphate | cytosol | 2.1.3.3 | argF [WP_038573575_1] | -
Methylmalonate semialdehyde dehydrogenase  acylating | Coenzyme A + Nicotinamide adenine dinucleotide + S Methylmalonate semialdehyde => CO2 + Nicotinamide adenine dinucleotide - reduced + Propanoyl-CoA | cytosol | - | PODO_RS01790 [WP_038568346_1] | -
Phosphoribosyl AMP cyclohydrolase | H+ + H2O + 1-(5-Phosphoribosyl)-AMP => 1-(5-Phosphoribosyl)-5-[(5-phosphoribosylamino)methylideneamino]imidazole-4-carboxamide | cytosol | 3.5.4.19 | hisIE [WP_036687080_1] | -
5 deoxyribos 5 ylhomocysteinase | H2O + S-Ribosyl-L-homocysteine => L-Homocysteine + D-Ribose | cytosol | 4.4.1.21 | - | -
Sulfinoalanine decarboxylase | L-Cysteate => CO2 + Taurine | cytosol | 4.1.1.15, 4.1.1.29 | - | -
O succinylhomoserine lyase  methanethiol | O-Succinyl-L-homoserine + Methanethiol => H+ + L-Methionine + Succinate | cytosol | 4.2.99.9 | PODO_RS08220 [WP_038569551_1] | -
L methionine S oxide reductase  H2O2 | Hydrogen peroxide + L-Methionine => H2O + L Methionine S oxide | cytosol | - | msrA [WP_038572566_1] | -
L methionine S oxide reductase  trdrd | Reduced thioredoxin + L Methionine S oxide => H2O + L-Methionine + Oxidized thioredoxin | cytosol | 1.8.4.13, 1.8.4.14 | msrA [WP_038572566_1] | -
Tryptophanase  L cysteine | L-Cysteine + H2O => H+ + Hydrogen sulfide + Ammonium + Pyruvate | cytosol | 4.4.1.1, 4.4.1.28, 4.4.1.8 | PODO_RS08220 [WP_038569551_1] | -

Genes: PODO_RS22120, PODO_RS27705, PODO_RS04990, ilvD, PODO_RS15455, hisH, hisC, hisF, hisB, PODO_RS04470, msrA, PODO_RS01790, argF, argJ, hisIE, PODO_RS08220

Subsystem: Amino acids and related molecules